A KEGG organism pathway
Organism: Rhodococcus rhodochrous (Prokaryotes > Bacteria > Actinomycetota > Rhodococcus)
Projected from a reference pathway through KEGG orthologs, so not all of it need apply to this organism.

Reaction sequence 1:
(1) Propanoyl-CoA => (S)-Methylmalonyl-CoA. ATP + Propanoyl-CoA + HCO3- <=> ADP + Orthophosphate + (S)-Methylmalonyl-CoA (R01859, EC 6.4.1.3). Catalysed by acetyl-CoA/propionyl-CoA/long-chain acyl-CoA carboxylase, biotin carboxylase, biotin carboxyl carrier protein: accA1_2 (4535765_03381); acetyl-CoA/propionyl-CoA carboxylase carboxyl transferase subunit: accD5_3 (4535765_03065); propionyl-CoA/long-chain acyl-CoA carboxylase carboxyl transferase subunit: accD5_4 (4535765_03374); acyl-CoA carboxylase epsilon subunit: 4535765_03375.
(2) (S)-Methylmalonyl-CoA <=> (R)-Methylmalonyl-CoA. (R)-Methylmalonyl-CoA <=> (S)-Methylmalonyl-CoA (R02765, EC 5.1.99.1). Catalysed by methylmalonyl-CoA/ethylmalonyl-CoA epimerase: 4535765_01714.
(3) (R)-Methylmalonyl-CoA <=> Succinyl-CoA (R00833, EC 5.4.99.2). Catalysed by methylmalonyl-CoA mutase: mutA (4535765_02307), mutB_1 (4535765_02308); methylmalonyl-CoA mutase, N-terminal domain: mutB_2 (4535765_04392); methylmalonyl-CoA mutase, C-terminal domain: scpA_2 (4535765_04391).

Further reactions:
  Propanoyl-CoA <=> Propenoyl-CoA. Propanoyl-CoA + Oxygen <=> Propenoyl-CoA + Hydrogen peroxide (R12356, EC 1.3.3.6). Catalysed by acyl-CoA oxidase: 4535765_03678.
  Propenoyl-CoA <=> 3-Hydroxypropionyl-CoA. 3-Hydroxypropionyl-CoA <=> Propenoyl-CoA + H2O (R03045, EC 4.2.1.17). Catalysed by enoyl-CoA hydratase: echA8_6 (4535765_01664), 4535765_03204; 3-hydroxyacyl-CoA dehydrogenase / enoyl-CoA hydratase / 3-hydroxybutyryl-CoA epimerase: fadJ (4535765_00409).
  3-Oxopropanoate => Acetyl-CoA. 3-Oxopropanoate + CoA + NAD+ <=> Acetyl-CoA + CO2 + NADH + H+ (R00705, EC 1.2.1.18, 1.2.1.27). Catalysed by malonate-semialdehyde dehydrogenase (acetylating) / methylmalonate-semialdehyde dehydrogenase: mmsA (4535765_01660).
  3-Oxopropanoate => Acetyl-CoA. 3-Oxopropanoate + CoA + NADP+ <=> Acetyl-CoA + CO2 + NADPH + H+ (R00706, EC 1.2.1.18). Catalysed by malonate-semialdehyde dehydrogenase (acetylating) / methylmalonate-semialdehyde dehydrogenase: mmsA.
  2-Methylcitrate => (Z)-But-2-ene-1,2,3-tricarboxylate. 2-Methylcitrate <=> (Z)-But-2-ene-1,2,3-tricarboxylate + H2O (R04424, EC 4.2.1.79). Catalysed by 2-methylcitrate dehydratase: prpD (4535765_03919).
  (2S,3R)-3-Hydroxybutane-1,2,3-tricarboxylate <=> Succinate. (2S,3R)-3-Hydroxybutane-1,2,3-tricarboxylate <=> Pyruvate + Succinate (R00409, EC 4.1.3.30). Catalysed by methylisocitrate lyase: prpB (4535765_03918).
  Propanoyl-CoA <=> Propionyladenylate. Propionyladenylate + CoA <=> AMP + Propanoyl-CoA (R00926, EC 6.2.1.1, 6.2.1.17). Catalysed by acetyl-CoA synthetase: acs_1 (4535765_00471), acs_2 (4535765_01944); propionyl-CoA synthetase: acsA_1 (4535765_00950).
  Propionyladenylate <=> Propanoate. ATP + Propanoate <=> Diphosphate + Propionyladenylate (R01354, EC 6.2.1.1, 6.2.1.17). Catalysed by acetyl-CoA synthetase: acs_1, acs_2; propionyl-CoA synthetase: acsA_1.
  Propanoyl phosphate <=> Propanoyl-CoA. Propanoyl-CoA + Orthophosphate <=> Propanoyl phosphate + CoA (R00921, EC 2.3.1.8). Catalysed by phosphate acetyltransferase: pta (4535765_03875).
  Thiamin diphosphate + 2-Oxobutanoate => 2-(alpha-Hydroxypropyl)thiamine diphosphate. 2-Oxobutanoate + Thiamin diphosphate <=> 2-(alpha-Hydroxypropyl)thiamine diphosphate + CO2 (R10996, EC 1.2.4.4). Catalysed by 2-oxoisovalerate dehydrogenase E1 component subunit alpha: pdhA (4535765_01648); 2-oxoisovalerate dehydrogenase E1 component subunit beta: bkdA2 (4535765_01647); 2-oxoisovalerate dehydrogenase E1 component: pdhB (4535765_04190).
  2-(alpha-Hydroxypropyl)thiamine diphosphate + Enzyme N6-(lipoyl)lysine <=> Enzyme N6-(S-propyldihydrolipoyl)lysine + Thiamin diphosphate (R10997, EC 1.2.4.4). Catalysed by 2-oxoisovalerate dehydrogenase E1 component subunit alpha: pdhA; 2-oxoisovalerate dehydrogenase E1 component subunit beta: bkdA2; 2-oxoisovalerate dehydrogenase E1 component: pdhB.
  Enzyme N6-(S-propyldihydrolipoyl)lysine => Enzyme N6-(dihydrolipoyl)lysine + Propanoyl-CoA. Propanoyl-CoA + Enzyme N6-(dihydrolipoyl)lysine <=> CoA + Enzyme N6-(S-propyldihydrolipoyl)lysine (R10998, EC 2.3.1.168). Catalysed by 2-oxoisovalerate dehydrogenase E2 component (dihydrolipoyl transacylase): pdhC_1 (4535765_01646).
  Enzyme N6-(dihydrolipoyl)lysine => Enzyme N6-(lipoyl)lysine. Enzyme N6-(dihydrolipoyl)lysine + NAD+ <=> Enzyme N6-(lipoyl)lysine + NADH + H+ (R07618, EC 1.8.1.4). Catalysed by dihydrolipoyl dehydrogenase: lpd (4535765_03787).
  Propanoate <=> Propanoyl phosphate. ATP + Propanoate <=> ADP + Propanoyl phosphate (R01353, EC 2.7.2.1). Catalysed by acetate kinase: askA (4535765_03874).
  Propenoyl-CoA => Propanoyl-CoA. Propanoyl-CoA + NADP+ <=> Propenoyl-CoA + NADPH + H+ (R00919, EC 1.3.1.-). Catalysed by acrylyl-CoA reductase (NADPH): yhdH (4535765_00066).
  beta-Alanine <=> 3-Oxopropanoate. beta-Alanine + 2-Oxoglutarate <=> 3-Oxopropanoate + L-Glutamate (R00908, EC 2.6.1.19). Catalysed by 4-aminobutyrate aminotransferase: gabT2 (4535765_00587); 4-aminobutyrate aminotransferase / (S)-3-amino-2-methylpropionate transaminase / 5-aminovalerate transaminase: gabT (4535765_01565), puuE (4535765_02375).
  Acetyl-CoA => Malonyl-CoA. ATP + Acetyl-CoA + HCO3- <=> ADP + Orthophosphate + Malonyl-CoA (R00742, EC 6.4.1.2). Catalysed by acetyl-CoA carboxylase biotin carboxyl carrier protein: 4535765_03319; acetyl-CoA/propionyl-CoA/long-chain acyl-CoA carboxylase, biotin carboxylase, biotin carboxyl carrier protein: accA1_2; acetyl-CoA/propionyl-CoA carboxylase carboxyl transferase subunit: accD5_3.
  (S)-Methylmalonate semialdehyde => Propanoyl-CoA. (S)-Methylmalonate semialdehyde + CoA + NAD+ <=> Propanoyl-CoA + CO2 + NADH + H+ (R00935, EC 1.2.1.27). Catalysed by malonate-semialdehyde dehydrogenase (acetylating) / methylmalonate-semialdehyde dehydrogenase: mmsA.
  Succinate <=> Succinyl-CoA. ATP + Succinate + CoA <=> ADP + Orthophosphate + Succinyl-CoA (R00405, EC 6.2.1.5). Catalysed by succinyl-CoA synthetase alpha subunit: sucD (4535765_01039); succinyl-CoA synthetase beta subunit: sucC (4535765_01038).
  2-Hydroxybutanoic acid <=> 2-Oxobutanoate. 2-Hydroxybutanoic acid + NAD+ <=> 2-Oxobutanoate + NADH + H+ (R01000, EC 1.1.1.27). Catalysed by L-lactate dehydrogenase: ldh2 (4535765_02095).

Compounds on the reference map, across all species:
Acetyl-CoA; Succinate; Thiamin diphosphate; Malonyl-CoA; Succinyl-CoA; beta-Alanine; Propanoyl-CoA; 2-Oxobutanoate; Glycerone phosphate; Propanoate; (S)-Lactate; 3-Oxopropanoate; (S)-Lactaldehyde; Propanal; Acrylic acid; Methylglyoxal; Propane-1,2-diol; (S)-Methylmalonyl-CoA; Propynoate; Lactoyl-CoA; Propenoyl-CoA; 3-Hydroxypropanoate; (R)-Methylmalonyl-CoA; Methylmalonate; 2-Methylcitrate; beta-Alanyl-CoA; Propanoyl phosphate; (Z)-But-2-ene-1,2,3-tricarboxylate; (2S,3R)-3-Hydroxybutane-1,2,3-tricarboxylate; Hydroxyacetone; 3-Hydroxypropionyl-CoA; Propane-1-ol; Propionyladenylate; 2-Hydroxybutanoic acid; 3-Oxopropionyl-CoA; (S)-Methylmalonate semialdehyde; Enzyme N6-(lipoyl)lysine; Enzyme N6-(dihydrolipoyl)lysine; 2-(alpha-Hydroxypropyl)thiamine diphosphate; Enzyme N6-(S-propyldihydrolipoyl)lysine; 2-Methyl-trans-aconitate

Name of this pathway: Propanoate metabolism - Rhodococcus rhodochrous
KEGG pathway rrt00640
Class: Metabolism > Carbohydrate metabolism

Modules complete in this genome:
  Propanoyl-CoA metabolism, propanoyl-CoA => succinyl-CoA (M00741)
  Methylcitrate cycle (M00982)

Related pathways:
  Glycolysis / Gluconeogenesis; Citrate cycle (TCA cycle); Glycine, serine and threonine metabolism; Cysteine and methionine metabolism; Valine, leucine and isoleucine degradation; beta-Alanine metabolism; Pyruvate metabolism; C5-Branched dibasic acid metabolism; Pantothenate and CoA biosynthesis
